Organism: Vibrio navarrensis. Proteins placed by automatic annotation (unreviewed entries).

Sub-pathway: prephenate from chorismate
Step 1 of 1: chorismate mutase (EC 5.4.99.5); prephenate dehydrogenase (EC 1.3.1.12). Genes: tyrA (EA26_03595, A0A099LSM2)
  chorismate = prephenate [RHEA:13897]
  prephenate + NAD(+) = 3-(4-hydroxyphenyl)pyruvate + CO2 + NADH [RHEA:13869]
Step 1 of 1: chorismate mutase (EC 5.4.99.5); prephenate dehydratase (EC 4.2.1.51). Genes: pheA (EA26_03630, A0A099MEZ1)
  chorismate = prephenate [RHEA:13897]
  prephenate + H(+) = 3-phenylpyruvate + CO2 + H2O [RHEA:21648]

Pathway: prephenate biosynthesis (metabolic intermediate biosynthesis) in Vibrio navarrensis.
